S-adenosyl-L-methionine biosynthesis in Martinezella miluonensis

Class: Amino-acid biosynthesis. Proteins placed by automatic annotation (unreviewed entries).

Other members. Genes: GA0061102_1001173 (A0A1C3TXW4)
